Pathway: Fatty acid degradation - Janibacter alittae
KEGG pathway jai00071
Organism: Janibacter alittae (Prokaryotes > Bacteria > Actinomycetota > Janibacter)
The steps and any description are KEGG's general ones. This genome's genes are matched to them by orthology.
Only part of this genome's gene assignments is listed here.
Class: Metabolism > Lipid metabolism

Reactions
trans-Hexadec-2-enoyl-CoA <=> (S)-3-Hydroxyhexadecanoyl-CoA. (S)-3-Hydroxyhexadecanoyl-CoA <=> trans-Hexadec-2-enoyl-CoA + H2O (R04738, EC 4.2.1.17). Catalysed by enoyl-CoA hydratase: V1351_04485.
trans-Tetradec-2-enoyl-CoA <=> (S)-3-Hydroxytetradecanoyl-CoA. (S)-3-Hydroxytetradecanoyl-CoA <=> trans-Tetradec-2-enoyl-CoA + H2O (R04740, EC 4.2.1.17). Catalysed by enoyl-CoA hydratase: V1351_04485.
2-trans-Dodecenoyl-CoA <=> (S)-3-Hydroxydodecanoyl-CoA. (S)-3-Hydroxydodecanoyl-CoA <=> 2-trans-Dodecenoyl-CoA + H2O (R04170, EC 4.2.1.17). Catalysed by enoyl-CoA hydratase: V1351_04485.
trans-Dec-2-enoyl-CoA <=> (S)-Hydroxydecanoyl-CoA. (S)-Hydroxydecanoyl-CoA <=> trans-Dec-2-enoyl-CoA + H2O (R04744, EC 4.2.1.17). Catalysed by enoyl-CoA hydratase: V1351_04485.
trans-Oct-2-enoyl-CoA <=> (S)-3-Hydroxyoctanoyl-CoA. (S)-3-Hydroxyoctanoyl-CoA <=> trans-Oct-2-enoyl-CoA + H2O (R04746, EC 4.2.1.17). Catalysed by enoyl-CoA hydratase: V1351_04485.
trans-Hex-2-enoyl-CoA <=> (S)-Hydroxyhexanoyl-CoA. (S)-Hydroxyhexanoyl-CoA <=> trans-Hex-2-enoyl-CoA + H2O (R04749, EC 4.2.1.17). Catalysed by enoyl-CoA hydratase: V1351_04485.
3-Oxohexanoyl-CoA <=> Butanoyl-CoA + Acetyl-CoA. Acetyl-CoA + Butanoyl-CoA <=> CoA + 3-Oxohexanoyl-CoA (R01177, EC 2.3.1.9). Catalysed by acetyl-CoA C-acetyltransferase: V1351_04385, V1351_07770.
Crotonoyl-CoA <=> (S)-3-Hydroxybutanoyl-CoA. (S)-3-Hydroxybutanoyl-CoA <=> Crotonoyl-CoA + H2O (R03026, EC 4.2.1.17). Catalysed by enoyl-CoA hydratase: V1351_04485.
Acetoacetyl-CoA <=> Acetyl-CoA. 2 Acetyl-CoA <=> CoA + Acetoacetyl-CoA (R00238, EC 2.3.1.9). Catalysed by acetyl-CoA C-acetyltransferase: V1351_04385, V1351_07770.
Hexadecanoic acid <=> Palmitoyl-CoA. ATP + Hexadecanoic acid + CoA <=> AMP + Palmitoyl-CoA + Diphosphate (R01280, EC 6.2.1.3). Catalysed by long-chain-fatty-acid---CoA ligase: V1351_02570, V1351_10430.

Modules complete in this genome
beta-Oxidation, acyl-CoA synthesis (M00086)
beta-Oxidation (M00087)
